A KEGG organism pathway
Organism: Dermabacter vaginalis (Prokaryotes > Bacteria > Actinomycetota > Dermabacter)
Projected from a reference pathway through KEGG orthologs, so not all of it need apply to this organism.

## Interactions and regulation (reference wiring, genes placed by orthology)
- Key: -> activation, -| inhibition, => induced expression, =| repressed expression, --- binding, -+- dissociation, ..> indirect effect, -/- lost interaction, ... state change.
- Orthophosphate is linked to DAD186_17480 [senX3] (relation type not given)
- DAD186_17480 [senX3] -> DAD186_17470 [regX3] (phosphorylation)
- DAD186_17470 [regX3] => DAD186_18520 [pstS]; DAD186_17480 [senX3]
- Potassium cation -> DAD186_17690 [kdpD]
- DAD186_17690 [kdpD] -> DAD186_17700 [kdpE] (phosphorylation)
- DAD186_17700 [kdpE] => DAD186_17660 [kdpA]; DAD186_17670 [kdpB]; DAD186_17680 [kdpC]
- DAD186_14530 [desK]/DAD186_20450 [desK] -> DAD186_14540 [desR]/DAD186_20460 [desR] (phosphorylation)
- DAD186_05440 [mprA] => DAD186_04830 [pepD]
- CO is linked to DAD186_12670 [devS] (relation type not given)
- DAD186_12670 [devS] -> DAD186_12680 [devR] (phosphorylation)
- Nitric oxide is linked to DAD186_12670 [devS] (relation type not given)
- DAD186_15100 [mtrB] -> DAD186_15110 [mtrA] (phosphorylation)
- DAD186_15110 [mtrA] => DAD186_00010 [dnaA]

## Genes
- DAD186_17480: histidine kinase [K07768; EC 2.7.13.3]
- DAD186_17470: hypothetical protein [K07776]
- DAD186_18520: phosphate ABC transporter, phosphate-binding protein PstS [K02040]
- DAD186_17690: histidine kinase [K07646; EC 2.7.13.3]
- DAD186_17700: hypothetical protein [K07667]
- DAD186_17660: K+-transporting ATPase, A subunit [K01546]
- DAD186_17670: K+-transporting ATPase, B subunit [K01547; EC 7.2.2.6]
- DAD186_17680: K+-transporting ATPase, C subunit [K01548]
- DAD186_11900: hypothetical protein [K02259; EC 1.17.99.9]
- DAD186_05440: hypothetical protein [K07669]
- DAD186_04830: hypothetical protein [K08372; EC 3.4.21.-]
- DAD186_15100: histidine kinase [K07654; EC 2.7.13.3]
- DAD186_15110: hypothetical protein [K07670]
- DAD186_00010: chromosomal replication initiator protein DnaA [K02313]
- DAD186_14700: malate dehydrogenase (oxaloacetate-darboxylating) [K00027; EC 1.1.1.38]
- DAD186_14530: histidine kinase [K07778; EC 2.7.13.3]
- DAD186_20450: histidine kinase [K07778; EC 2.7.13.3]
- DAD186_14540: hypothetical protein [K07693]
- DAD186_20460: hypothetical protein [K07693]
- DAD186_12670: histidine kinase [K07682; EC 2.7.13.3]
- DAD186_12680: hypothetical protein [K07695]
- DAD186_14910: hypothetical protein [K02283; EC 7.4.2.8]
- DAD186_18780: helicase/secretion neighborhood ATPase [K02283; EC 7.4.2.8]
- DAD186_14900: hypothetical protein [K12510]
- DAD186_18790: hypothetical protein [K12510]
- DAD186_14890: hypothetical protein [K12511]
- DAD186_00610: glutamate-ammonia ligase [K01915; EC 6.3.1.2]
- DAD186_10470: glutamine synthetase, type I [K01915; EC 6.3.1.2]
- DAD186_10500: glutamine synthetase, type I [K01915; EC 6.3.1.2]
- DAD186_18930: hypothetical protein [K10914]
- DAD186_12630: hypothetical protein [K00425; EC 7.1.1.7]
- DAD186_12640: cytochrome d ubiquinol oxidase, subunit II [K00426; EC 7.1.1.7]
- DAD186_02660: hypothetical protein [K25307; EC 3.1.3.48]
- DAD186_08440: hypothetical protein [K25307; EC 3.1.3.48]

## Compounds on the reference map, across all species
Oxygen; Orthophosphate; L-Glutamate; D-Glucose; Manganese; Oxaloacetate; Zinc cation; Succinate; L-Aspartate; L-Glutamine; Copper; Nitrite; D-Glucose 6-phosphate; Fumarate; (S)-Malate; Citrate; Acetoacetate; CO; Potassium cation; Nitrate; Hydrogen; Nickel; Magnesium cation; Ubiquinone; Nitric oxide; L-Noradrenaline; Nitrogen; L-Adrenaline; Menaquinone; L-Fucose; Trimethylamine N-oxide; Bacitracin; Tetrathionate; (3R)-3-Hydroxydodecanoyl-[acyl-carrier protein]; 2-Demethylmenaquinone; Fe-enterobactin; Vancomycin; Lead; Polymyxin B; N-(3-(S)-Hydroxybutyryl)homoserine lactone; 3-Hydroxy-palmitic acid methyl ester; Ramoplanin A2; Colistin sulfate; Fe3+; AI-2; 3',5'-Cyclic diGMP; CAI-1; 12-Methyltetradecanoic acid; cis-11-Methyl-2-dodecenoic acid; AIP-1; CSP; AIP-2; AIP-3; AIP-4; AgrD1 peptide

The pathway described above: Two-component system - Dermabacter vaginalis
KEGG pathway dva02020
Class: Environmental Information Processing > Signal transduction

Two-component signal transduction systems enable bacteria to sense, respond, and adapt to changes in their environment or in their intracellular state. Each two-component system consists of a sensor protein-histidine kinase (HK) and a response regulator (RR). In the prototypical two-component pathway, the sensor HK phosphorylates its own conserved His residue in response to a signal(s) in the environment. Subsequently, the phosphoryl group of HK is transferred onto a specific Asp residue on the RR. The activated RR can then effect changes in cellular physiology, often by regulating gene expression. Two-component pathways thus often enable cells to sense and respond to stimuli by inducing changes in transcription.

## Related pathways
- Oxidative phosphorylation; Peptidoglycan biosynthesis; Nitrogen metabolism; Flagellar assembly; Bacterial secretion system
